L-arginine degradation VI (arginase 2 pathway)

Organism: Kalanchoe laxiflora
Source: KlaxifloraCyc enzyme list, placed on PMN pathways by enzyme name (computationally predicted pathway/genome database)

Identifier: ARG-PRO-PWY
Pathway class: L-arginine Degradation
Linked pathways: L-proline -> L-proline degradation
Evidence in the reference record: computational

Summary (from the reference record of this pathway):
In AraCyc: The existence of this pathway in Arabidopsis is supported by literature evidence. Arabidopsis enzymes were found for each step of this pathway, suggesting its existence in this organism. However the pathway as it is presented remains to be confirmed. The computational assignment of enzymes and genes to the pathway remains to be validated. In the meantime, more information on curated enzymes from other species can be obtained by clicking on the pathway unification link to MetaCyc (see below).

Reactions in order:
1. H2O + L-arginine => urea + L-ornithine (EC 3.5.3.1; ARGINASE-RXN)
   enzyme: arginase, encoded by Kalax.0627s0015, Kalax.0321s0009
2. L-ornithine + 2-oxoglutarate => L-glutamate + L-glutamate 5-semialdehyde (EC 2.6.1.13; ORNITHINE-GLU-AMINOTRANSFERASE-RXN)
   enzyme: ornithine aminotransferase, encoded by Kalax.0100s0080, Kalax.0005s0212
3. L-glutamate 5-semialdehyde <=> H+ + H2O + (S)-1-pyrroline-5-carboxylate (SPONTPRO-RXN; spontaneous)
4. (S)-1-pyrroline-5-carboxylate + NAD(P)H + 2 H+ => L-proline + NAD(P)+ (EC 1.5.1.2; PYRROLINECARBREDUCT-RXN)
   enzyme: pyrroline-5-carboxylate reductase, encoded by Kalax.0124s0041, Kalax.1139s0006

Genes (6): Kalax.0627s0015, Kalax.0321s0009, Kalax.0100s0080, Kalax.0005s0212, Kalax.0124s0041, Kalax.1139s0006
